# OPUNC03G34450 targets

Organism: Oryza punctata
Source: PlantRegMap
Method: promoter scan with the factor's binding motif, no further support

Genes with the motif in their promoter (1247):
OPUNC09G15860 OPUNC03G09600 OPUNC07G19760 OPUNC09G04540 EPlOPUG00000003634 OPUNC05G23660 OPUNC05G21820 OPUNC09G07930 OPUNC04G21570 OPUNC09G13670 OPUNC10G17050 OPUNC03G31580 OPUNC01G42310 OPUNC08G02870 EPlOPUG00000000471 OPUNC10G08010 OPUNC07G24780 OPUNC10G08970 OPUNC02G30940 OPUNC02G13210 OPUNC04G14160 OPUNC06G18800 OPUNC07G03720 OPUNC12G18640 OPUNC06G24530
OPUNC05G21530 OPUNC04G09220 OPUNC02G08780 OPUNC06G16540 OPUNC04G07550 OPUNC11G09380 OPUNC07G02150 OPUNC04G10430 OPUNC02G17450 OPUNC02G00820 OPUNC01G09210 OPUNC02G07130 OPUNC06G07740 OPUNC02G02560 OPUNC02G03970 OPUNC01G28910 OPUNC01G30430 OPUNC01G09570 OPUNC04G07960 OPUNC04G06390 OPUNC07G01430 OPUNC09G16360 OPUNC01G40640 OPUNC07G03220 OPUNC08G16570
OPUNC03G04750 OPUNC12G17100 OPUNC08G03540 OPUNC06G21040 OPUNC04G04220 OPUNC02G16430 OPUNC02G04880 OPUNC11G14940 OPUNC03G29680 OPUNC07G00300 OPUNC01G00340 OPUNC08G17210 OPUNC05G11050 OPUNC12G01000 EPlOPUG00000001250 OPUNC04G27510 OPUNC04G16330 OPUNC03G16090 OPUNC10G13740 OPUNC08G03810 OPUNC01G02820 OPUNC07G07380 OPUNC04G09300 OPUNC01G44170 OPUNC07G21370
OPUNC05G10880 OPUNC03G15840 OPUNC06G13660 OPUNC04G21490 OPUNC10G08040 OPUNC02G18600 OPUNC09G00340 OPUNC08G18800 OPUNC03G29460 OPUNC05G22980 OPUNC06G20730 OPUNC08G17700 OPUNC04G26620 OPUNC01G13150 OPUNC02G15420 OPUNC02G24360 OPUNC04G19940 OPUNC11G14410 OPUNC03G23630 OPUNC01G38650 OPUNC03G36540 OPUNC12G16010 OPUNC08G01730 OPUNC08G18450 EPlOPUG00000004833
EPlOPUG00000000420 OPUNC12G04870 OPUNC11G02600 OPUNC03G25580 OPUNC06G12310 OPUNC01G10240 OPUNC03G14770 OPUNC01G20600 OPUNC04G06250 OPUNC12G04290 OPUNC03G22960 OPUNC02G25900 OPUNC12G06360 OPUNC03G28860 OPUNC09G15000 OPUNC05G23620 OPUNC07G21270 OPUNC05G13520 OPUNC09G04610 OPUNC05G11210 OPUNC05G01410 OPUNC06G13450 OPUNC03G17240 OPUNC01G38660 OPUNC01G06320
OPUNC01G04280 EPlOPUG00000004361 OPUNC10G04560 OPUNC04G06850 OPUNC05G07690 OPUNC05G07960 OPUNC07G16550 EPlOPUG00000001094 MED10 OPUNC01G21660 OPUNC02G26230 OPUNC11G14390 OPUNC10G17150 OPUNC03G28690 OPUNC11G10780 OPUNC01G29010 OPUNC04G09960 OPUNC02G34190 OPUNC08G15610 OPUNC11G02790 OPUNC11G06940 OPUNC08G11950 OPUNC01G38120 OPUNC03G38850 EPlOPUG00000003970
OPUNC07G25720 OPUNC04G19500 EPlOPUG00000004186 OPUNC02G07030 OPUNC10G17420 OPUNC07G03000 OPUNC06G07800 OPUNC05G13900 OPUNC08G16910 OPUNC05G06410 EPlOPUG00000002034 OPUNC06G06160 OPUNC02G05840 OPUNC09G18710 OPUNC03G32730 OPUNC11G11650 OPUNC06G21460 OPUNC04G27010 OPUNC07G06040 OPUNC01G03090 OPUNC02G13690 OPUNC05G14810 OPUNC10G14630 OPUNC01G27290 OPUNC03G33260
OPUNC02G06610 OPUNC09G17580 OPUNC07G05560 OPUNC05G17540 OPUNC01G30220 OPUNC06G18380 OPUNC11G16000 EPlOPUG00000004367 OPUNC04G27300 OPUNC04G12440 OPUNC01G34570 OPUNC02G02910 OPUNC04G15050 OPUNC06G23260 OPUNC09G03130 OPUNC04G11930 OPUNC07G13130 OPUNC01G18810 OPUNC09G06490 OPUNC02G02400 OPUNC09G17370 OPUNC01G40230 OPUNC02G12860 OPUNC10G13930 OPUNC01G39090
OPUNC02G16990 OPUNC09G17390 OPUNC06G12600 OPUNC01G02150 EPlOPUG00000000209 OPUNC07G14080 OPUNC05G14680 EPlOPUG00000003493 OPUNC12G17040 OPUNC08G08570 OPUNC03G18410 OPUNC11G11330 EPlOPUG00000003243 OPUNC04G14140 OPUNC07G19060 OPUNC05G23280 OPUNC08G14360 EPlOPUG00000002076 OPUNC05G01530 OPUNC10G06760 OPUNC07G22100 OPUNC12G03090 OPUNC11G05880 OPUNC08G01930 EPlOPUG00000000958
OPUNC08G17770 OPUNC10G16730 OPUNC02G08060 OPUNC02G05570 OPUNC12G06290 OPUNC09G14800 OPUNC03G25270 OPUNC03G14800 OPUNC07G11940 OPUNC10G17780 OPUNC03G01020 OPUNC04G27410 OPUNC12G03750 OPUNC04G04830 OPUNC06G05010 OPUNC06G18460 EPlOPUG00000002913 OPUNC03G08040 OPUNC07G04270 OPUNC08G05010 OPUNC10G16380 OPUNC05G18760 OPUNC06G06150 OPUNC07G02220 EPlOPUG00000002958
OPUNC06G07710 OPUNC07G14800 EPlOPUG00000004185 OPUNC01G19890 OPUNC11G12900 OPUNC03G10010 OPUNC02G16320 OPUNC09G05660 OPUNC01G21650 OPUNC01G23290 OPUNC10G07020 OPUNC08G21480 OPUNC02G05260 OPUNC09G13070 OPUNC04G25010 OPUNC09G16310 OPUNC02G02420 EPlOPUG00000003117 OPUNC02G22110 OPUNC01G05190 OPUNC01G44120 OPUNC01G40020 OPUNC04G19080 OPUNC01G42230 EPlOPUG00000002795
OPUNC08G07750 OPUNC02G14720 OPUNC12G15510 OPUNC07G09160 OPUNC05G02000 OPUNC01G02970 OPUNC01G35830 OPUNC11G05200 OPUNC05G24010 OPUNC05G13960 EPlOPUG00000002020 OPUNC03G12830 OPUNC02G10270 OPUNC01G05860 OPUNC01G10020 OPUNC12G03680 OPUNC02G02840 OPUNC04G00010 OPUNC05G25840 OP_Ba0089L24.41 OPUNC04G09030 OPUNC04G08940 OPUNC03G09050 EPlOPUG00000004574 OPUNC03G07040
OPUNC11G12930 OPUNC02G14120 OPUNC01G40180 OPUNC05G05410 OPUNC03G05970 EPlOPUG00000003118 OPUNC04G16020 OPUNC05G17320 OPUNC06G17920 OPUNC03G00600 OPUNC02G18980 OPUNC08G01350 OPUNC01G17720 OPUNC08G15580 OPUNC03G21080 OPUNC04G26640 OPUNC06G21950 OPUNC03G00580 OPUNC04G00020 OPUNC09G01670 OPUNC02G09810 OPUNC07G11390 OPUNC04G16420 OPUNC04G16700 OPUNC06G11450
OPUNC01G43290 OPUNC01G08010 OPUNC08G03580 OPUNC01G20290 OPUNC09G14500 OPUNC12G04100 OPUNC03G24460 OPUNC02G34070 OPUNC03G36300 OPUNC12G14330 OPUNC02G24550 OPUNC07G25740 OPUNC07G04680 EPlOPUG00000004184 OPUNC01G06570 OPUNC04G13520 OPUNC01G30080 EPlOPUG00000004845 OPUNC03G13100 OPUNC04G23270 OPUNC12G12000 OPUNC01G11130 OPUNC11G02390 OPUNC05G24190 EPlOPUG00000002470
OPUNC11G09750 OPUNC03G15270 OPUNC08G12400 OPUNC11G01600 OPUNC03G31590 OPUNC01G17900 OPUNC09G12270 OPUNC08G21210 OPUNC04G05850 OPUNC09G17310 OPUNC02G12400 OPUNC03G37410 OPUNC07G01830 OPUNC07G04650 EPlOPUG00000002341 OPUNC05G03660 OPUNC07G00990 OPUNC12G17140 OPUNC12G09480 EPlOPUG00000005148 OPUNC05G16390 OPUNC02G15980 OPUNC07G03570 OPUNC03G01970 OPUNC01G00860
OPUNC04G16260 EPlOPUG00000004188 EPlOPUG00000001350 OPUNC03G33490 OPUNC12G02180 OPUNC04G06370 OPUNC11G19420 OPUNC02G29760 OPUNC12G02940 OPUNC05G18950 OPUNC04G15450 OPUNC10G00710 OPUNC07G19520 OPUNC11G00990 OPUNC04G18080 OPUNC06G08390 OPUNC11G04660 OPUNC12G11470 OPUNC09G08500 OPUNC09G17430 OPUNC05G21950 OPUNC11G04620 OPUNC01G35640 LSM1 OPUNC04G02930
OPUNC05G20840 OPUNC02G20960 EPlOPUG00000005105 OPUNC01G13690 OPUNC04G20500 OPUNC04G22520 OPUNC08G12110 OPUNC11G16660 OPUNC11G18020 OPUNC09G08170 OPUNC07G17400 OPUNC01G05100 OPUNC05G08730 OPUNC07G01660 EPlOPUG00000002037 OPUNC06G02130 OPUNC03G27850 OPUNC07G18690 OPUNC07G01070 OPUNC09G16560 OPUNC02G12670 OPUNC04G09620 OPUNC03G10630 OPUNC02G08770 OPUNC11G03840
OPUNC06G04920 EPlOPUG00000003005 OPUNC09G10140 OPUNC05G02410 OPUNC09G07920 OPUNC07G25060 OPUNC03G20940 OPUNC05G19800 OPUNC06G19770 OPUNC08G18760 OPUNC02G16620 OPUNC04G25050 OPUNC01G03790 OPUNC01G44130 OPUNC08G07670 OPUNC02G10030 OPUNC01G38990 OPUNC03G38300 OPUNC02G02190 OPUNC07G12140 OPUNC05G10650 OPUNC09G18790 OPUNC06G24890 OPUNC01G01980 OPUNC05G25160
OPUNC02G12330 OPUNC09G06420 OPUNC02G15970 OPUNC01G26770 OPUNC06G25480 OPUNC04G11210 OPUNC12G13370 OPUNC04G02730 OPUNC05G00110 OPUNC07G04960 OPUNC03G29110 OPUNC06G12460 OPUNC12G00410 OPUNC01G33530 OPUNC06G00040 OPUNC01G01250 OPUNC05G01980 EPlOPUG00000000998 OPUNC08G05080 OPUNC03G26140 OPUNC10G01640 OPUNC08G00580 OPUNC10G00050 OPUNC02G34230 OPUNC06G09520
OPUNC02G14760 OPUNC01G24170 OPUNC08G10410 OPUNC09G17610 OPUNC08G16980 OPUNC04G23650 OPUNC12G11260 OPUNC06G05000 EPlOPUG00000002790 EPlOPUG00000000668 OPUNC04G24720 OPUNC03G27070 OPUNC04G22390 OPUNC08G10450 OPUNC08G21280 OPUNC08G01340 OPUNC04G27950 OPUNC03G20320 OPUNC03G13170 OPUNC04G21110 OPUNC11G07640 OPUNC03G11360 OPUNC11G03390 OPUNC12G14100 OPUNC06G00100
OPUNC01G16020 OPUNC04G14920 OPUNC11G18260 OPUNC08G16900 OPUNC01G35310 EPlOPUG00000004907 OPUNC07G01920 OPUNC03G02850 OPUNC06G05460 EPlOPUG00000002077 OPUNC09G16300 OPUNC01G05330 OPUNC08G18680 OPUNC04G27360 OPUNC12G00260 OPUNC01G37110 OPUNC02G03230 OPUNC01G10400 OPUNC09G11590 OPUNC07G01250 OPUNC02G29130 EPlOPUG00000002425 OPUNC01G19690 OPUNC11G05890 OPUNC11G13590
OPUNC08G14650 OPUNC05G23590 OPUNC08G05070 EPlOPUG00000003597 OPUNC01G15670 OPUNC05G19700 OPUNC04G11060 OPUNC07G04250 OPUNC11G02960 OPUNC01G20220 OPUNC02G03390 OPUNC05G15340 OPUNC09G02720 OPUNC12G04220 OPUNC06G24510 OPUNC03G22430 OPUNC01G20570 OPUNC07G04350 OPUNC09G14700 OPUNC10G00790 OPUNC01G10500 OPUNC05G07110 OPUNC05G09100 OPUNC01G17520 OPUNC06G19380
OPUNC11G09590 OPUNC01G04590 OPUNC08G08290 OPUNC05G21590 OPUNC02G11180 OPUNC03G37360 OPUNC03G19280 OPUNC03G30200 OPUNC12G02070 OPUNC03G33910 OPUNC10G13960 OPUNC06G11740 OPUNC08G05040 OPUNC08G20680 OPUNC02G12690 OPUNC05G02370 OPUNC09G09010 OPUNC01G04180 OPUNC09G08250 EPlOPUG00000000724 OPUNC07G20140 EPlOPUG00000000749 EPlOPUG00000004332 OPUNC08G13580 OPUNC04G08780
OPUNC02G11360 OPUNC11G06840 OPUNC04G06940 OPUNC09G02970 OPUNC11G11410 OPUNC01G39150 OPUNC06G23030 OPUNC05G00730 OPUNC12G11550 OPUNC04G08200 OPUNC07G15380 OPUNC05G10680 OPUNC12G12170 OPUNC04G14020 OPUNC07G15610 OPUNC07G21830 OPUNC01G38770 OPUNC02G10700 OPUNC05G23850 OPUNC11G03350 OPUNC06G01740 OPUNC02G21350 OPUNC01G19620 OPUNC01G12610 OPUNC07G13510
OPUNC12G09360 OPUNC08G19190 OPUNC10G15460 OPUNC01G17930 OPUNC06G21000 OPUNC01G27830 EPlOPUG00000000572 OPUNC01G03030 OPUNC07G23290 OPUNC10G12230 OPUNC03G20500 OPUNC10G05470 OPUNC10G03910 OPUNC03G21800 OPUNC06G16550 OPUNC03G34430 EPlOPUG00000002355 OPUNC06G15090 OPUNC11G01200 OPUNC02G12040 OPUNC01G17710 OPUNC09G12560 OPUNC12G05710 OPUNC04G09970 OPUNC10G13910
OPUNC03G03360 OPUNC02G05730 OPUNC03G01440 OPUNC08G14040 OPUNC02G26650 OPUNC04G25200 EPlOPUG00000002774 OPUNC07G14820 OPUNC12G10460 OPUNC10G10840 EPlOPUG00000005169 OPUNC10G06460 OPUNC07G05340 OPUNC05G24990 OPUNC10G08960 OPUNC11G14480 OPUNC08G20530 OPUNC11G17940 OPUNC10G09550 OPUNC07G20090 OPUNC12G15130 OPUNC01G21880 OPUNC07G18420 OPUNC01G03060 OPUNC05G04070
OPUNC04G20960 OPUNC04G06260 OPUNC11G13200 OPUNC12G13290 OPUNC03G17080 OPUNC05G16250 OPUNC07G04970 OPUNC07G00730 OPUNC11G15330 EPlOPUG00000000398 OPUNC04G11020 OPUNC04G16090 OPUNC11G15500 OPUNC01G02620 OPUNC04G08820 EPlOPUG00000003204 OPUNC03G38310 OPUNC11G03240 OPUNC02G03080 OPUNC01G43180 OPUNC02G13870 OPUNC12G03740 OPUNC01G07990 OPUNC01G21600 OPUNC05G03110
OPUNC01G35230 OPUNC02G13120 OPUNC02G13000 OPUNC11G08020 OPUNC01G08020 OPUNC04G00380 OPUNC04G20540 OPUNC06G04570 OPUNC11G12580 OPUNC08G03090 OPUNC09G01370 OPUNC01G33980 OPUNC01G07790 OPUNC01G33590 OPUNC03G09000 OPUNC03G29400 OPUNC06G14190 OPUNC06G01060 OPUNC01G31030 OPUNC04G13080 OPUNC08G12120 OPUNC03G12410 OPUNC05G22620 OPUNC05G23570 OPUNC04G04600
OPUNC04G15970 OPUNC07G18710 OPUNC03G17690 OPUNC09G05150 OPUNC01G29320 OPUNC07G09070 EPlOPUG00000001000 OPUNC03G36330 OPUNC11G09800 EPlOPUG00000003245 OPUNC02G14620 OPUNC02G28170 EPlOPUG00000001041 OPUNC03G33320 OPUNC02G31580 OPUNC05G13940 OPUNC06G06590 OPUNC05G23670 OPUNC03G16190 OPUNC03G19600 OPUNC04G19890 EPlOPUG00000002428 OPUNC06G02540 OPUNC05G01370 OPUNC05G09880
OPUNC02G33040 OPUNC12G18300 OPUNC06G03210 EPlOPUG00000000012 OPUNC05G12560 OPUNC05G11110 OPUNC05G17740 OPUNC10G09210 OPUNC08G15760 OPUNC06G18020 OPUNC06G09850 OPUNC09G13090 OPUNC05G02920 OPUNC07G20410 OPUNC12G01240 OPUNC03G23100 OPUNC04G21400 OPUNC06G16690 OPUNC11G03220 OPUNC05G19730 OPUNC01G10510 OPUNC04G17540 OPUNC11G12700 OPUNC06G20640 OPUNC01G05420
OPUNC08G10660 OPUNC10G07440 OPUNC01G15780 OPUNC02G24600 EPlOPUG00000004183 OPUNC03G03370 OPUNC07G18640 OPUNC09G03730 OPUNC11G19410 OPUNC04G06330 OPUNC08G18370 OPUNC12G04900 OPUNC01G02460 OPUNC02G18100 OPUNC09G04570 OPUNC12G05430 OPUNC09G09930 OPUNC12G11110 OPUNC05G18990 OPUNC11G06920 OPUNC07G22690 OPUNC01G15440 OPUNC04G27560 OPUNC03G13220 OPUNC12G03420
OPUNC03G08660 EPlOPUG00000000999 OPUNC05G07600 OPUNC02G07250 EPlOPUG00000002912 OPUNC08G08560 OPUNC08G20470 OPUNC11G02280 OPUNC09G06590 OPUNC12G12690 OPUNC10G15720 OPUNC05G01790 OPUNC11G03830 OPUNC03G01400 EPlOPUG00000001477 OPUNC01G43720 OPUNC01G01610 OPUNC01G29030 OPUNC03G32600 OPUNC07G13540 OPUNC09G07150 OPUNC01G43430 OPUNC09G15520 OPUNC04G14530 OPUNC03G22420
OPUNC04G21500 OPUNC11G01350 EPlOPUG00000002021 OPUNC04G16750 OPUNC01G07220 OPUNC03G29440 OPUNC09G12830 OPUNC07G20250 OPUNC03G12180 OPUNC07G24460 OPUNC06G08000 OPUNC03G36290 OPUNC07G10270 OPUNC01G11050 OPUNC02G15780 OPUNC02G33050 EPlOPUG00000002469 OPUNC12G16960 OPUNC12G02500 OPUNC02G04270 OPUNC04G18410 OPUNC02G17580 OPUNC08G04140 OPUNC07G24450 EPlOPUG00000000666
OPUNC01G44690 OPUNC03G20210 OPUNC11G07570 OPUNC06G05020 OPUNC06G25640 OPUNC02G20790 OPUNC09G03460 OPUNC01G07580 OPUNC01G33540 OPUNC01G06390 OPUNC01G17810 OPUNC10G12310 OPUNC09G15530 OPUNC03G13440 OPUNC08G15900 OPUNC02G03380 EPlOPUG00000002998 OPUNC07G19010 OPUNC11G15990 OPUNC11G17030 OPUNC04G02850 OPUNC06G09420 OPUNC11G03480 OPUNC01G22160 OPUNC02G24530
OPUNC11G17580 OPUNC12G11240 OPUNC07G04410 OPUNC01G38510 OPUNC01G37880 OPUNC01G04320 OPUNC03G23640 OPUNC08G01890 EPlOPUG00000001443 OPUNC02G32590 OPUNC10G17180 OPUNC10G08600 OPUNC12G11650 OPUNC11G05660 OPUNC01G21590 OPUNC03G27470 OPUNC01G31060 OPUNC11G06160 OPUNC03G09880 OPUNC05G16300 OPUNC08G10910 OPUNC04G19390 OPUNC08G20710 OPUNC05G09080 OPUNC03G01250
OPUNC10G16710 OPUNC04G01410 OPUNC01G36920 OPUNC03G31520 OPUNC11G02060 OPUNC04G04010 OPUNC12G12940 EPlOPUG00000000457 EPlOPUG00000001251 OPUNC03G11820 OPUNC12G12140 OPUNC08G07820 OPUNC11G05870 EPlOPUG00000003842 OPUNC06G16720 OPUNC01G14080 EPlOPUG00000001072 OPUNC03G15650 OPUNC02G09370 OPUNC09G10120 EPlOPUG00000002939 OPUNC04G10620 OPUNC05G24210 OPUNC10G16850 OPUNC08G16180
OPUNC01G41270 OPUNC12G13930 OPUNC01G36360 OPUNC05G19200 OPUNC05G23430 OPUNC10G00870 OPUNC11G12870 OPUNC05G06080 OPUNC03G03990 OPUNC03G34700 OPUNC01G05240 OPUNC02G25160 EPlOPUG00000000168 OPUNC04G11740 EPlOPUG00000001407 OPUNC01G29140 OPUNC02G01110 OPUNC04G05350 OPUNC07G17770 OPUNC09G12920 EPlOPUG00000003633 OPUNC07G17650 OPUNC11G06780 OPUNC02G10750 OPUNC08G07790
OPUNC03G29020 OPUNC08G15460 OPUNC01G31260 OPUNC10G05180 OPUNC02G26330 EPlOPUG00000000667 OPUNC01G30770 OPUNC10G17120 OPUNC02G01250 OPUNC07G05690 OPUNC05G20970 OPUNC12G06420 OPUNC07G16910 OPUNC06G06320 OPUNC02G12710 OPUNC12G09630 OPUNC05G21890 OPUNC08G13000 OPUNC07G02550 OPUNC08G19900 OPUNC05G21580 OPUNC03G37580 OPUNC11G12280 OPUNC06G22450 OPUNC01G32370
OPUNC10G05910 OPUNC11G15280 OPUNC01G05210 OPUNC05G09520 OPUNC03G38990 OPUNC03G07600 OPUNC03G37040 OPUNC02G19730 EPlOPUG00000004584 OPUNC04G25590 OPUNC02G15770 OPUNC05G24270 OPUNC03G18400 OPUNC07G23660 OPUNC03G10360 OPUNC02G09130 OPUNC07G08300 OPUNC01G07860 OPUNC01G26850 OPUNC07G10190 OPUNC01G02480 OPUNC12G15100 EPlOPUG00000002813 OPUNC10G08930 OPUNC12G15140
EPlOPUG00000002638 OPUNC04G16870 EPlOPUG00000001003 OPUNC02G26820 OPUNC01G22810 OPUNC03G12740 OPUNC06G13380 OPUNC03G09650 OPUNC07G24980 OPUNC07G20160 OPUNC08G05280 OPUNC07G05820 OPUNC01G00870 OPUNC10G08750 OPUNC10G12320 OPUNC01G42330 OPUNC01G20190 EPlOPUG00000002733 OPUNC05G14090 OPUNC06G02200 OPUNC07G04230 RBCS OPUNC08G08520 OPUNC05G12350 OPUNC03G11350
OPUNC03G08190 OPUNC09G10610 OPUNC03G15550 OPUNC08G02780 OPUNC09G12660 OPUNC08G16420 OPUNC05G20710 OPUNC05G24050 OPUNC02G33310 OPUNC01G33900 OPUNC08G13800 OPUNC01G18950 OPUNC09G14590 OPUNC09G08630 OPUNC07G21350 OPUNC04G01880 OPUNC05G10480 OPUNC01G33310 OPUNC04G21250 OPUNC08G13470 OPUNC04G08810 OPUNC02G01120 OPUNC03G27250 OPUNC11G13080 OPUNC04G28500
OPUNC05G13310 OPUNC11G13110 OPUNC08G07340 OPUNC01G34820 OPUNC01G42460 OPUNC04G09950 OPUNC06G19530 OPUNC05G21570 OPUNC09G01150 OPUNC12G16220 OPUNC07G25870 OPUNC10G08370 OPUNC03G03130 OPUNC01G07180 EPlOPUG00000001860 OPUNC11G12790 OPUNC05G18790 OPUNC04G07650 OPUNC06G20630 EPlOPUG00000003716 OPUNC04G26220 OPUNC11G18690 OPUNC12G14700 OPUNC06G07780 EPlOPUG00000003104
OPUNC04G20750 OPUNC05G21620 OPUNC02G12830 OPUNC02G12120 OPUNC02G31930 OPUNC11G17570 OPUNC01G15990 OPUNC03G07320 OPUNC08G07850 OPUNC06G04450 OPUNC05G20980 OPUNC03G29630 EPlOPUG00000000959 OPUNC05G17710 OPUNC04G10640 OPUNC03G34530 OPUNC11G19510 OPUNC05G05170 OPUNC03G31850 OPUNC03G35040 OPUNC08G06270 OPUNC08G12740 OPUNC03G16390 OPUNC03G22600 OPUNC11G04790
OPUNC01G14760 OPUNC01G44060 OPUNC03G03870 OPUNC04G17470 OPUNC01G39970 OPUNC11G12800 OPUNC03G21520 OPUNC08G18130 OPUNC02G27050 OPUNC03G36160 OPUNC04G10180 OPUNC01G32070 OPUNC01G36290 OPUNC05G05870 OPUNC06G16570 OPUNC12G06280 OPUNC01G35000 OPUNC05G04570 OPUNC03G27480 OPUNC02G28210 OPUNC11G15510 OPUNC02G19560 OPUNC02G01480 OPUNC06G06040 OPUNC01G34090
OPUNC04G14940 OPUNC12G05980 OPUNC03G02800 OPUNC09G11150 OPUNC04G07530 OPUNC05G05360 OPUNC03G13870 OPUNC05G22130 OPUNC06G21110 OPUNC04G15550 OPUNC07G04800 OPUNC03G08130 OPUNC04G08500 OPUNC12G04530 OPUNC10G03160 OPUNC09G08350 OPUNC10G07280 OPUNC01G24720 OPUNC01G37890 OPUNC09G08280 EPlOPUG00000000972 OPUNC12G05750 OPUNC07G15960 OPUNC04G26980 OPUNC06G25470
OPUNC04G00350 OPUNC12G12160 OPUNC07G18760 OPUNC06G23020 OPUNC10G03560 OPUNC01G34080 EPlOPUG00000001872 OPUNC01G30660 EPlOPUG00000001232 OPUNC09G13130 OPUNC05G10690 OPUNC06G13620 OPUNC12G01230 OPUNC08G12830 OPUNC10G07490 OPUNC12G04830 OPUNC06G21970 OPUNC05G19680 OPUNC06G02940 OPUNC01G21930 EPlOPUG00000001209 OPUNC06G04590 OPUNC04G12480 OPUNC06G16330 OPUNC08G05540
OPUNC03G11750 OPUNC12G04440 OPUNC04G06820 OPUNC05G00660 OPUNC06G10410 OPUNC07G10930 OPUNC07G21820 OPUNC07G00800 OPUNC02G07090 OPUNC01G40350 OPUNC10G12330 OPUNC03G17830 OPUNC02G12930 OPUNC02G06390 OPUNC01G18110 OPUNC05G04170 OPUNC05G11430 OPUNC02G25890 EPlOPUG00000004187 OPUNC08G01090 OPUNC11G09060 OPUNC11G07030 OPUNC05G22720 OPUNC05G24510 EPlOPUG00000002451
OPUNC09G14810 OPUNC08G04250 OPUNC02G02820 OPUNC11G07560 OPUNC08G00370 OPUNC01G34230 OPUNC08G11200 OPUNC03G03000 OPUNC12G15540 OPUNC03G05140 OPUNC06G11440 OPUNC04G22030 OPUNC05G11920 OPUNC10G12220 OPUNC08G08840 OPUNC01G03120 OPUNC01G25100 EPlOPUG00000000504 OPUNC02G02960 EPlOPUG00000003558 EPlOPUG00000002113 OPUNC05G15980 OPUNC11G08250 OPUNC03G30010 OPUNC12G07730
OPUNC07G04990 EPlOPUG00000000421 OPUNC06G25090 OPUNC03G26740 EPlOPUG00000000047 OPUNC12G17020 OPUNC08G17440 OPUNC07G13140 OPUNC01G26580 OPUNC03G23090 OPUNC04G24450 OPUNC02G26950 OPUNC08G11400 OPUNC03G27930 OPUNC02G24480 EPlOPUG00000000188 OPUNC03G11670 OPUNC02G05080 OPUNC05G09180 OPUNC02G01660 OPUNC02G30210 OPUNC10G03650 OPUNC02G27680 OPUNC05G20940 OPUNC12G14710
EPlOPUG00000000399 OPUNC03G36860 OPUNC05G10000 OPUNC05G20600 OPUNC03G14530 OPUNC12G16320 OPUNC03G23710 OPUNC06G09450 OPUNC09G01540 OPUNC07G03110 OPUNC06G01330 OPUNC06G15440 OPUNC03G19150 OPUNC05G11010 OPUNC03G26130 OPUNC03G33240 OPUNC06G01970 OPUNC09G05310 OPUNC01G09870 OPUNC06G19780 OPUNC10G06990 OPUNC10G02290
